Organism: Oryza brachyantha
Source: PlantRegMap
Method: promoter motif matches that lie in conserved elements or pass the FunTFBS conservation filter

Targets with a functional binding site (FunTFBS) (29):
OB01G45770, OB02G37150, OB02G16170, OB03G17130, OB11G23230, OB05G12680, OB02G19190, OB02G32850, OB06G22140, OB02G40080, OB08G19890, OB03G48880, OB02G19240, OB07G14100, OB09G21610, EPlOBRG00000001259, OB02G15720, OB10G10080, OB04G21470, OB03G25570, OB12G26170, OB01G22580, OB11G13330, OB01G17840, OB12G11550,
EPlOBRG00000000025, OB04G21480, OB12G26040, OB02G45420

Targets with a motif in a conserved element (89):
OB02G45460, OB03G43640, OB03G36170, OB07G10590, EPlOBRG00000000662, OB12G24810, OB03G21210, OB02G35230, EPlOBRG00000001879, OB08G27710, OB08G27920, OB05G26810, OB01G44790, OB04G18520, OB09G12800, OB07G14030, OB04G13770, OB02G31960, OB02G29360, OB03G12760, OB05G12610, OB03G44640, OB08G28310, OB04G36970, OB04G20360,
OB03G34800, OB01G43450, OB03G11760, OB01G40580, OB12G20320, EPlOBRG00000001428, OB08G11320, OB03G40170, OB03G37040, OB04G28790, OB02G41100, OB10G15020, OB01G24690, OB02G29370, OB05G18230, OB06G32710, OB0039G10060, OB05G33250, OB07G19720, OB09G18200, EPlOBRG00000001708, OB04G23060, OB06G15800, OB03G26340, OB12G23180,
OB01G14670, OB02G35940, OB05G10010, OB05G20930, EPlOBRG00000001291, OB02G39760, OB11G24630, OB03G38080, OB02G38450, OB07G23780, OB02G13810, OB04G24140, OB02G26380, OB06G31050, OB03G30190, OB01G15870, OB02G11600, OB07G17830, OB08G25810, OB03G32460, OB05G25760, OB09G25360, OB04G26960, OB09G22330, EPlOBRG00000001687,
OB09G20010, OB06G11850, OB05G26900, OB08G15020, OB03G18640, OB05G24910, OB10G16720, EPlOBRG00000001706, OB03G47590, OB09G20330, OB08G11040, OB10G16110, OB09G11370, OB04G23040

Regulon: OB09G22330 targets
